# Lysine degradation - Prochlorococcus sp. MIT 0604
KEGG pathway prc00310
Organism: Prochlorococcus sp. MIT 0604 (Prokaryotes > Bacteria > Cyanobacteriota > Prochlorococcus)
Projected from a reference pathway through KEGG orthologs, so not all of it need apply to this organism.
Class: Metabolism > Amino acid metabolism

Reactions:
* Enzyme N6-(dihydrolipoyl)lysine => Enzyme N6-(lipoyl)lysine. Enzyme N6-(dihydrolipoyl)lysine + NAD+ <=> Enzyme N6-(lipoyl)lysine + NADH + H+ (R07618, EC 1.8.1.4). Catalysed by dihydrolipoyl dehydrogenase: EW14_1600.
* 4-Trimethylammoniobutanal => 4-Trimethylammoniobutanoate. 4-Trimethylammoniobutanal + NAD+ + H2O <=> 4-Trimethylammoniobutanoate + NADH + H+ (R03283, EC 1.2.1.3). Catalysed by aldehyde dehydrogenase (NAD+): EW14_0378.
